One subsystem of phaeogem Pleurocladia lacustris, a genome-scale metabolic model of Pleurocladia lacustris: 5 reactions and 22 genes.

reaction | equation | compartment | EC | gene rule | PMID
2-Phospho-D-glycerate hydro-lyase | 2-phospho-D-glycerate ⇌ phosphoenolpyruvate + H2O | cytosol | - | (P_lacustris_contig991_16208_1) or (P_lacustris_contig229_6821_1) or (P_lacustris_contig1355_2513_1) | -
ATP:pyruvate O2-phosphotransferase | H+ + phosphoenolpyruvate + ADP → pyruvate + ATP | cytosol | - | (P_lacustris_contig344_9202_1) or (P_lacustris_contig63_12860_1) or (P_lacustris_contig367_9528_1) or (P_lacustris_contig637_12926_1) or (P_lacustris_contig637_12925_1) | -
2-Phospho-D-glycerate 2,3-phosphomutase | 2-phospho-D-glycerate ⇌ 3-phospho-D-glycerate | cytosol | - | (P_lacustris_contig472_10974_1) or (P_lacustris_contig272_8088_1) or (P_lacustris_contig321_8885_1) or (P_lacustris_contig470_10953_1) or (P_lacustris_contig672_13335_1) or (P_lacustris_contig213_6268_1) or (P_lacustris_contig23_6862_1) or (P_lacustris_contig2376_7121_1) or (P_lacustris_contig827_14814_1) | -
D-Glucono-1,5-lactone lactonohydrolase | D-glucono-1,5-lactone + H2O → H+ + D-gluconate | cytosol | - | (P_lacustris_contig62_12720_1) or (P_lacustris_contig602_12567_1) or (P_lacustris_contig193_5404_1) or (P_lacustris_contig1785_4792_1) | -
2-dehydro-3-deoxy-D-gluconate-6-phosphate | 2-dehydro-3-deoxy-D-gluconate 6-phosphate → D-glyceraldehyde 3-phosphate + pyruvate | cytosol | - | P_lacustris_contig229_6828_1 | -

Genes: P_lacustris_contig991_16208_1, P_lacustris_contig229_6821_1, P_lacustris_contig1355_2513_1, P_lacustris_contig472_10974_1, P_lacustris_contig272_8088_1, P_lacustris_contig321_8885_1, P_lacustris_contig470_10953_1, P_lacustris_contig672_13335_1, P_lacustris_contig213_6268_1, P_lacustris_contig23_6862_1, P_lacustris_contig2376_7121_1, P_lacustris_contig827_14814_1, P_lacustris_contig62_12720_1, P_lacustris_contig602_12567_1, P_lacustris_contig193_5404_1, P_lacustris_contig1785_4792_1, P_lacustris_contig229_6828_1, P_lacustris_contig344_9202_1, P_lacustris_contig63_12860_1, P_lacustris_contig367_9528_1, P_lacustris_contig637_12926_1, P_lacustris_contig637_12925_1

Subsystem: Entner-Doudoroff pathway III (semi-phosphorylative)